Tyrosine, Tryptophan, and Phenylalanine Metabolism in Sinosporangium album CPCC 201354
Subsystem of EMBL GEMs Sinosporangium album CPCC 201354, a genome-scale metabolic model of Sinosporangium album CPCC 201354. It holds 20 reactions and 27 genes.
The model file names no subsystems; reactions are grouped by the subsystem or pathway that their identifiers have in BiGG, VMH, KEGG or MetaCyc, so a group may be only a fragment of its pathway.

1. 3-deoxy-D-arabino-heptulosonate 7-phosphate synthetase (DDPA), EC 2.5.1.54
   D-Erythrose 4-phosphate + H2O + Phosphoenolpyruvate => 2-Dehydro-3-deoxy-D-arabino-heptonate 7-phosphate + Phosphate  (cytosol)
   Genes: WP_093170206.1 or WP_093170349.1 or WP_093171954.1

2. 3-dehydroquinate synthase (DHQS), EC 4.2.3.4
   2-Dehydro-3-deoxy-D-arabino-heptonate 7-phosphate => 3-Dehydroquinate + Phosphate  (cytosol)
   Genes: WP_093167383.1 or WP_093170824.1

3. 3-dehydroquinate dehydratase, irreversible (DHQTi), EC 4.2.1.10
   3-Dehydroquinate => 3-Dehydroshikimate + H2O  (cytosol)
   Genes: WP_093167381.1

4. Shikimate dehydrogenase (SHK3Dr), EC 1.1.1.282
   3-Dehydroshikimate + H+ + NADPH <=> NADP+ + Shikimate  (cytosol)
   Genes: WP_093175564.1

5. Shikimate kinase (SHKK), EC 2.7.1.71
   ATP + Shikimate => ADP + H+ + Shikimate 5-phosphate  (cytosol)
   Genes: WP_093167549.1

6. 3-phosphoshikimate 1-carboxyvinyltransferase (PSCVT), EC 2.5.1.19
   Phosphoenolpyruvate + Shikimate 5-phosphate <=> 5-O-(1-Carboxyvinyl)-3-phosphoshikimate + Phosphate  (cytosol)
   Genes: WP_093167180.1 or WP_093173880.1

7. Chorismate synthase (CHORS), EC 4.2.3.5
   5-O-(1-Carboxyvinyl)-3-phosphoshikimate => Chorismate + Phosphate  (cytosol)
   Genes: WP_093167385.1

8. Anthranilate synthase (ANS), EC 4.1.3.27
   Chorismate + L-Glutamine => Anthranilate + L-Glutamate + H+ + Pyruvate  (cytosol)
   Genes: WP_093169570.1

9. Anthranilate phosphoribosyltransferase (ANPRT), EC 2.4.2.18
   Anthranilate + 5-Phospho-alpha-D-ribose 1-diphosphate => Diphosphate + N-(5-Phospho-D-ribosyl)anthranilate  (cytosol)
   Genes: WP_093176352.1

10. Phosphoribosylanthranilate isomerase (irreversible) (PRAIi), EC 5.3.1.24
   N-(5-Phospho-D-ribosyl)anthranilate => 1-(2-Carboxyphenylamino)-1-deoxy-D-ribulose 5-phosphate  (cytosol)
   Genes: WP_093170194.1 or WP_093175056.1

11. Indole-3-glycerol-phosphate synthase (IGPS), EC 4.1.1.48
   1-(2-Carboxyphenylamino)-1-deoxy-D-ribulose 5-phosphate + H+ => C'-(3-Indolyl)-glycerol 3-phosphate + CO2 + H2O  (cytosol)
   Genes: WP_093170185.1

12. Tryptophan synthase (indoleglycerol phosphate) (TRPS1), EC 4.2.1.20
   C'-(3-Indolyl)-glycerol 3-phosphate + L-Serine => Glyceraldehyde 3-phosphate + H2O + L-Tryptophan  (cytosol)
   Genes: WP_093170183.1 and WP_093170184.1

13. Tryptophanase (L-tryptophan) (TRPAS2), EC 4.1.99.1
   H2O + L-Tryptophan <=> Indole + Ammonium + Pyruvate  (cytosol)

14. Tryptophan synthase (indole) (TRPS2), EC 4.2.1.20
   Indole + L-Serine => H2O + L-Tryptophan  (cytosol)
   Genes: WP_093170183.1 and WP_093170184.1

15. Tryptophan synthase (indoleglycerol phosphate) (TRPS3), EC 4.2.1.20
   C'-(3-Indolyl)-glycerol 3-phosphate => Glyceraldehyde 3-phosphate + Indole  (cytosol)
   Genes: WP_093170183.1 and WP_093170184.1

16. Phenylalanine transaminase (PHETA1), EC 2.6.1.9
   2-Oxoglutarate + L-Phenylalanine <=> L-Glutamate + Phenylpyruvate  (cytosol)
   Genes: WP_093166947.1 or WP_093170378.1 or WP_093170423.1 or WP_093172438.1 or WP_093172819.1 or WP_093173111.1 or WP_093174902.1

17. Tyrosine transaminase (TYRTA), EC 2.6.1.1, 2.6.1.5, 2.6.1.57
   2-Oxoglutarate + L-Tyrosine <=> 3-(4-Hydroxyphenyl)pyruvate + L-Glutamate  (cytosol)
   Genes: WP_093166947.1 or WP_093170378.1 or WP_093170423.1 or WP_093172819.1 or WP_093173111.1 or WP_093174902.1

18. Chorismate mutase (CHORM), EC 5.4.99.5
   Chorismate => Prephenate  (cytosol)
   Genes: WP_093167182.1

19. Prephenate dehydrogenase (PPND), EC 1.3.1.12
   NAD+ + Prephenate => 3-(4-Hydroxyphenyl)pyruvate + CO2 + NADH  (cytosol)
   Genes: WP_093167180.1

20. Prephenate dehydratase (PPNDH), EC 4.2.1.91
   H+ + Prephenate => CO2 + H2O + Phenylpyruvate  (cytosol)
   Genes: WP_093173015.1